Organism: Bordetella pertussis Tohama I. Proteins placed by automatic annotation (unreviewed entries).

Sub-pathway: 2-hydroxy-3-oxobutyl phosphate from D-ribulose 5-phosphate
Step 1 of 1: 3,4-dihydroxy-2-butanone-4-phosphate synthase (EC 4.1.99.12). Genes: ribB (BP3484, Q7VTN5)
  D-ribulose 5-phosphate = (2S)-2-hydroxy-3-oxobutyl phosphate + formate + H(+) [RHEA:18457]

Sub-pathway: 5-amino-6-(D-ribitylamino)uracil from GTP
Step 2 of 4: diaminohydroxyphosphoribosylaminopyrimidine deaminase (EC 3.5.4.26); 5-amino-6-(5-phosphoribosylamino)uracil reductase (EC 1.1.1.193). Genes: BP2948 (Q7VUX0)
  2,5-diamino-6-hydroxy-4-(5-phosphoribosylamino)-pyrimidine + H2O + H(+) = 5-amino-6-(5-phospho-D-ribosylamino)uracil + NH4(+) [RHEA:21868]
  5-amino-6-(5-phospho-D-ribitylamino)uracil + NADP(+) = 5-amino-6-(5-phospho-D-ribosylamino)uracil + NADPH + H(+) [RHEA:17845]

Pathway: riboflavin biosynthesis (cofactor biosynthesis) in Bordetella pertussis Tohama I.
